Organism: Carica papaya
Source: MapMan bin assignment (PLAZA 5.0)

FLS2-BAK1 flagellin receptor complex (5):
Cpa.g.sc81.139 Cpa.g.sc1.411 Cpa.g.sc66.123 Cpa.g.sc220.14 Cpa.g.sc188.1

Protein kinase (1):
Cpa.g.c31534

Protein kinase (3):
Cpa.g.sc5.258, Cpa.g.sc53.102, Cpa.g.sc81.138

MapMan bin: External stimuli response > pathogen > pattern-triggered immunity (PTI) network > bacterial elicitor response
Identifier: 26.9.1.1
Parent bin: External stimuli response > pathogen > pattern-triggered immunity (PTI) network
Child terms with annotated genes: External stimuli response > pathogen > pattern-triggered immunity (PTI) network > bacterial elicitor response > FLS2-BAK1 flagellin receptor complex (5); External stimuli response > pathogen > pattern-triggered immunity (PTI) network > bacterial elicitor response > protein kinase (BSK1) (1); External stimuli response > pathogen > pattern-triggered immunity (PTI) network > bacterial elicitor response > protein kinase (PCRK) (3)
